Organism: Collybiopsis confluens. Proteins placed by automatic annotation (unreviewed entries).

Sub-pathway: dimethylallyl diphosphate from isopentenyl diphosphate
Step 1 of 1: isopentenyl-diphosphate Delta-isomerase (EC 5.3.3.2). Genes: D9757_002957 (A0A8H5MDQ3)
  isopentenyl diphosphate = dimethylallyl diphosphate [RHEA:23284]

Pathway: dimethylallyl diphosphate biosynthesis (isoprenoid biosynthesis) in Collybiopsis confluens.
